Organism: Tetrapyrgos nigripes. Proteins placed by automatic annotation (unreviewed entries).

Sub-pathway: protein N(6)-(lipoyl)lysine from octanoyl-[acyl-carrier-protein]
Step 2 of 2: lipoyl synthase (EC 2.8.1.8). Genes: D9758_000158 (A0A8H5LZP1)
  [[Fe-S] cluster scaffold protein carrying a second [4Fe-4S](2+) cluster] + N(6)-octanoyl-L-lysyl-[protein] + 2 oxidized [2Fe-2S]-[ferredoxin] + 2 S-adenosyl-L-methionine + 4 H(+) = [[Fe-S] cluster scaffold protein] + N(6)-[(R)-dihydrolipoyl]-L-lysyl-[protein] + 4 Fe(3+) + 2 hydrogen sulfide + 2 5'-deoxyadenosine + 2 L-methionine + 2 reduced [2Fe-2S]-[ferredoxin] [RHEA:16585]

Not placed at a step:
Other members. Genes: D9758_000079 (A0A8H5H1D7)

Pathway: protein lipoylation via endogenous pathway (protein modification) in Tetrapyrgos nigripes.
